Organism: Microlunatus parietis. Proteins placed by automatic annotation (unreviewed entries).

Sub-pathway: pyridoxal 5'-phosphate from pyridoxine 5'-phosphate
Step 1 of 1: pyridoxal 5'-phosphate synthase (EC 1.4.3.5). Genes: pdxH (BKA15_004886, A0A7Y9IB38)
  pyridoxine 5'-phosphate + O2 = pyridoxal 5'-phosphate + H2O2 [RHEA:15149]
  pyridoxamine 5'-phosphate + O2 + H2O = pyridoxal 5'-phosphate + H2O2 + NH4(+) [RHEA:15817]

Pathway: pyridoxal 5'-phosphate salvage (cofactor metabolism) in Microlunatus parietis.
